Organism: Penicillium nalgiovense. Proteins placed by automatic annotation (unreviewed entries).

Other members. Genes: PENNAL_c0147G09841 (A0A1V6X0Z0), PENNAL_c0037G02361 (A0A1V6Y4G2)

Pathway: 7,8-dihydroneopterin triphosphate biosynthesis (cofactor biosynthesis) in Penicillium nalgiovense.
